Ethanolamine degradation in Pedobacter hartonius

Class: Amine and polyamine degradation. Proteins placed by automatic annotation (unreviewed entries).

Member: ethanolamine ammonia-lyase (EC 4.3.1.7). Genes: eutC (SAMN05443550_107197, A0A1H4FGF6), eutB (SAMN05443550_107198, A0A1H4FH15)
  ethanolamine = acetaldehyde + NH4(+) [RHEA:15313]
